Other glycan degradation - Heliangelus exortis (tourmaline sunangel)
KEGG pathway hek00511
Organism: Heliangelus exortis (tourmaline sunangel)
The steps and any description are KEGG's general ones. This genome's genes are matched to them by orthology.
Only part of this genome's gene assignments is listed here.
Class: Metabolism > Glycan biosynthesis and metabolism

Genes:
* MAN2C1 (139801027): alpha-mannosidase [K01191; EC 3.2.1.24]
* FUCA2 (139794729): alpha-L-fucosidase [K01206; EC 3.2.1.51]
* FUCA1 (139807232): alpha-L-fucosidase [K01206; EC 3.2.1.51]
* GLB1 (139792514): beta-galactosidase [K12309; EC 3.2.1.23]
